Gluconeogenesis in Paraburkholderia fynbosensis

Class: Carbohydrate biosynthesis. Proteins placed by automatic annotation (unreviewed entries).

Member: phosphoenolpyruvate carboxykinase (GTP) (EC 4.1.1.32). Genes: pckG (LMG27177_02829, A0A6J5FZJ7)
  oxaloacetate + GTP = phosphoenolpyruvate + GDP + CO2 [RHEA:10388]
Member: pyruvate, water dikinase (EC 2.7.9.2). Genes: ppsA (LMG27177_03004, A0A6J5G0Z9)
  pyruvate + ATP + H2O = phosphoenolpyruvate + AMP + phosphate + 2 H(+) [RHEA:11364]
Member: glucose-6-phosphate isomerase (EC 5.3.1.9). Genes: pgi (LMG27177_00160, A0A6J5FBY4)
  alpha-D-glucose 6-phosphate = beta-D-fructose 6-phosphate [RHEA:11816]
Member: triose-phosphate isomerase (EC 5.3.1.1). Genes: tpiA (LMG27177_03606, A0A6J5G9B4)
  D-glyceraldehyde 3-phosphate = dihydroxyacetone phosphate [RHEA:18585]
